Glyoxylate cycle in Flavobacterium micromati

Class: Carbohydrate metabolism. Proteins placed by automatic annotation (unreviewed entries).

Sub-pathway: (S)-malate from isocitrate
Step 2 of 2: malate synthase (EC 2.3.3.9). Genes: SAMN05444372_101308 (A0A1M5FUZ1)
  glyoxylate + acetyl-CoA + H2O = (S)-malate + CoA + H(+) [RHEA:18181]
